Organism: Oryza sativa ssp. japonica
Source: MapMan bin assignment (PLAZA 5.0)

Genes assigned to this bin (45):
- LOC107276397 (ABC transporter G family member 47)
- LOC107276687 (ABC transporter G family member 6)
- LOC124403964 (ABC transporter G family member 35)
- LOC4323865 (ABC transporter G family member 31-like)
- LOC4326045 (ABC transporter G family member 7)
- LOC4326649 (ABC transporter G family member 10)
- LOC4327460 (ABC transporter G family member 6)
- LOC4327727 (ABC transporter G family member 35)
- LOC4327728 (ABC transporter G family member 34-like)
- LOC4331674 (ABC transporter G family member 22)
- LOC4332449 (ABC transporter G family member 5-like)
- LOC4334858 (ABC transporter G family member 3)
- LOC4335132 (ABC transporter G family member 25-like)
- LOC4336468 (ABC transporter G family member 11)
- LOC4337643 (ABC transporter G family member 16)
- LOC4337645 (ABC transporter G family member 16)
- LOC4338133 (ABC transporter G family member 12)
- LOC4338652 (ABC transporter G family member 23)
- LOC4341281 (ABC transporter G family member 42-like)
- LOC4341486 (ABC transporter G family member 26)
- LOC4342153 (ABC transporter G family member 28)
- LOC4342943 (ABC transporter G family member 1)
- LOC4343412 (ABC transporter G family member 43-like)
- LOC4344750 (ABC transporter G family member 14)
- LOC4345450 (ABC transporter G family member 44-like)
- LOC4346210 (ABC transporter G family member 45-like)
- LOC4346514 (ABC transporter G family member 1)
- LOC4347344 (ABC transporter G family member 1)
- LOC4347345 (ABC transporter G family member 1)
- LOC4348271 (ABC transporter G family member 51-like)
- LOC4348734 (ABC transporter G family member 25-like)
- LOC4348993 (ABC transporter G family member 11)
- LOC4349927 (ABC transporter G family member 25)
- LOC4350361 (ABC transporter G family member 28)
- LOC4350807 (ABC transporter G family member 48-like)
- LOC4352063 (ABC transporter G family member 1)
- LOC4352332 (ABC transporter G family member 50-like)
- LOC9268454 (ABC transporter G family member 37)
- LOC9269190 (ABC transporter G family member 53-like)
- Os01g0342750
- Os02g0318450
- Os09g0333500
- Os09g0333600
- OsABCG40
- OsABCG46

MapMan bin: Solute transport > primary active transport > ABC superfamily > ABC2 family > subfamily ABCG transporter
Identifier: 24.1.3.2.2
Parent bin: Solute transport > primary active transport > ABC superfamily > ABC2 family
